Organism: Caloranaerobacter azorensis T3-1, genome GCF_010669085.1 (Tissierellia); 3 of 8 orthologous groups of one pathway present.

- dxs, Deoxyxylulose-5-phosphate synthase (COG1154; EC 2.2.1.7): G3A45_RS01030 (WP_250160145.1, 835 aa)
- SNZ1, Pyridoxal 5'-phosphate synthase subunit PdxS (COG0214; EC 4.3.3.6): G3A45_RS08935 (WP_156099448.1, 295 aa)
- SNZ2, Pyridoxal 5'-phosphate synthase subunit PdxT (glutamine amidotransferase) (COG0311; EC 4.3.3.6): G3A45_RS08930 (WP_163235244.1, 193 aa)
Not found in this genome: PdxB (COG1052), pdxA (COG1995), pdxJ (COG0854), pdxK (COG2240), pdxH (COG0259)

Pathway or system: Pyridoxal phosphate biosynthesis.
